Organism: Trifolium pratense
Source: PlantRegMap
Method: promoter motif matches that lie in conserved elements or pass the FunTFBS conservation filter

Targets with a functional binding site (FunTFBS) (7):
Tp57577_TGAC_v2_gene13765, Tp57577_TGAC_v2_gene23780, Tp57577_TGAC_v2_gene23799, Tp57577_TGAC_v2_gene25891, Tp57577_TGAC_v2_gene34204, Tp57577_TGAC_v2_gene35560, Tp57577_TGAC_v2_gene38277

Targets with a motif in a conserved element (16):
Tp57577_TGAC_v2_gene13123, Tp57577_TGAC_v2_gene15488, Tp57577_TGAC_v2_gene16570, Tp57577_TGAC_v2_gene20044, Tp57577_TGAC_v2_gene22890, Tp57577_TGAC_v2_gene23282, Tp57577_TGAC_v2_gene25112, Tp57577_TGAC_v2_gene26342, Tp57577_TGAC_v2_gene26368, Tp57577_TGAC_v2_gene28421, Tp57577_TGAC_v2_gene34854, Tp57577_TGAC_v2_gene37085, Tp57577_TGAC_v2_gene38290, Tp57577_TGAC_v2_gene4877, Tp57577_TGAC_v2_gene5253, Tp57577_TGAC_v2_gene7815

Regulon: Tp57577_TGAC_v2_gene39177 targets
